Type IV secretion system in Ignisphaera aggregans DSM 17230

Genome GCA_000145985.1 (Crenarchaeota); 1 of 18 orthologous groups present.

- VirB11, Type IV secretion system ATPase VirB11/Archaellum biosynthesis ATPase ArlI/FlaI (COG0630): Igag_0123 (ADM26974.1, 481 aa), Igag_1645 (ADM28443.1, 564 aa), Igag_1662 (ADM28460.1, 515 aa), Igag_1680 (ADM28477.1, 542 aa)
Not found in this genome: VirB1 (COG6031), VirB2 (COG3838), VirB3 (COG3702), VirB4 (COG3451), VirB5 (COG6032), VirB6 (COG3704), VirB7 (COG6033), VirB8 (COG3736), VirB9 (COG3504), VirB10 (COG2948), VirD2 (COG3843), VirD4 (COG3505), VirJ (COG3946), TraF (COG4959), TrbD (COG5268), TrbF (COG3701), TrbL (COG3846)
